2-deoxy-D-ribose 1-phosphate degradation in Saprospira grandis str. Lewin

Class: Carbohydrate degradation. Proteins placed by automatic annotation (unreviewed entries).

Sub-pathway: D-glyceraldehyde 3-phosphate and acetaldehyde from 2-deoxy-alpha-D-ribose 1-phosphate
Step 2 of 2: deoxyribose-phosphate aldolase (EC 4.1.2.4). Genes: deoC (SGRA_1758, H6KZA3)
  2-deoxy-D-ribose 5-phosphate = D-glyceraldehyde 3-phosphate + acetaldehyde [RHEA:12821]
